A KEGG organism pathway
Organism: Zonotrichia leucophrys gambelii (white-crowned sparrow) (Eukaryotes > Animals > Birds > Passeriformes)
Genes are placed on KEGG's reference pathway by orthology. The organism may not use every step.
Only part of this genome's gene assignments is listed here.

[Interactions and regulation (reference wiring, genes placed by orthology)]
* JAG1 induces expression of CCND1.
* APELA activates APLNR.
* APELA represses expression of TGFBR1 and 135460684 [SERPINE1].
* APLNR binds GNAI1 group (GNAI1, GNAI2, GNAI3, GNB1, GNB5, GNG3, GNG4, GNG5, GNG7, GNG10, GNG12, GNG13, GNGT2, 135443058 [GNG11]), GNB1 group (GNB1, GNB5, GNG3, GNG4, GNG5, GNG7, GNG10, GNG12, GNG13, GNGT2, 135459296 [GNAQ], 135460668 [GNAQ], 135443058 [GNG11]) and GNA13 group (GNA13, GNB1, GNB5, GNG3, GNG4, GNG5, GNG7, GNG10, GNG12, GNG13, GNGT2, 135443058 [GNG11]).
* APLNR indirectly induces expression of PIK3C3/PIK3R4.
* GNAI1 group activates PIK3CG/PIK3R5/PIK3R6 and PRKCE.
* GNAI1 group inhibits ADCY1 group (ADCY1, ADCY2, ADCY3, ADCY5, ADCY6, ADCY7, ADCY8, ADCY9).
* PRKCE activates HRAS group (HRAS, KRAS, NRAS, RRAS2, MRAS), SLC9A1 and MYLK/MYLK3/MYLK2.
* MYLK/MYLK3/MYLK2 activates MYL2/MYL3/135458375 [MYL4] by phosphorylation.
* HRAS group activates RAF1.
* RAF1 activates MAP2K1/MAP2K2 by phosphorylation.
* MAP2K1/MAP2K2 activates MAPK1 by phosphorylation.
* MAPK1 activates RPS6KB2/RPS6KB1 by phosphorylation.
* MAPK1 activates SLC9A1.
* RPS6KB2/RPS6KB1 activates RPS6.
* ADCY1 group activates 3',5'-Cyclic AMP.
* 3',5'-Cyclic AMP activates PRKACB.
* PIK3CG/PIK3R5/PIK3R6 acts indirectly on AKT3/AKT1/AKT2 (phosphorylation).
* AKT3/AKT1/AKT2 activates NOS1/NOS2/NOS3, MAPK1 and PDE3B by phosphorylation.
* AKT3/AKT1/AKT2 indirectly activates MTOR.
* NOS1/NOS2/NOS3 activates Nitric oxide.
* MTOR activates RPS6KB2/RPS6KB1 by phosphorylation.
* MAPK1 activates RPS6KB2/RPS6KB1.
* MAPK1 induces expression of EGR1 and JAG1.
* EGR1 induces expression of SPP1.
* PDE3B inhibits 3',5'-Cyclic AMP.
* GNB1 group activates PRKAA2 group (PRKAA2, PRKAA1, PRKAB2, PRKAB1, PRKAG2, PRKAG3, PRKAG1, 135459266 [PRKAA]), HRAS group and PLCB1/PLCB4/PLCB2.
* PLCB1/PLCB4/PLCB2 activates D-myo-Inositol 1,4,5-trisphosphate and Diacylglycerol.
* Diacylglycerol activates PRKCE.
* D-myo-Inositol 1,4,5-trisphosphate activates ITPR1/ITPR2/ITPR3 and RYR1/RYR2/RYR3.
* RYR1/RYR2/RYR3 activates Calcium cation.
* Calcium cation activates CALM2 group (CALM2, CALM1, CALML4, 135442829 [CALM], 135458248 [CALM]).
* CALM2 group activates MYLK/MYLK3/MYLK2 and NOS1/NOS2/NOS3.
* PRKAA2 group induces expression of PLIN1.
* PRKAA2 group indirectly induces expression of PPARGC1A and KLF2.
* PRKAA2 group indirectly represses expression of SPHK1.
* PPARGC1A induces expression of NRF1 and TFAM.
* KLF2 induces expression of NOS1/NOS2/NOS3.
* SPHK1 activates Sphingosine 1-phosphate.
* PIK3C3/PIK3R4 binds BECN1.
* BECN1 activates MAP1LC3C/MAP1LC3B/MAP1LC3A.
* GNA13 group indirectly activates CAMK4/135458856 [CAMK4].
* CAMK4/135458856 [CAMK4] inhibits HDAC4/HDAC5 by phosphorylation.
* HDAC4/HDAC5 represses expression of MEF2A/MEF2B/MEF2C.
* MEF2A/MEF2B/MEF2C induces expression of KLF2.
* TGFBR1 activates SMAD2/SMAD3/135460627 [SMAD2].
* SMAD2/SMAD3/135460627 [SMAD2] binds SMAD4.
* 135460684 [SERPINE1] inhibits PLAT.
* PLAT inhibits Fibrin.
* The complex of SMAD4 + SMAD2/SMAD3/135460627 [SMAD2] induces expression of SPHK1, ACTA2 and CCN2/135457280 [CTGF].
* The complex of SMAD4 + SMAD2/SMAD3/135460627 [SMAD2] represses expression of CDH1.
* AGTR1 activates 135460684 [SERPINE1].

[Genes]
* MYLK (135450699): myosin-light-chain kinase [K00907; EC 2.7.11.18]
* MYLK3 (135452905): myosin-light-chain kinase [K00907; EC 2.7.11.18]
* MYLK2 (135456471): myosin-light-chain kinase [K00907; EC 2.7.11.18]
* PIK3C3 (135459461): phosphatidylinositol 3-kinase [K00914; EC 2.7.1.137]
* PLAT (135456852): tissue plasminogen activator [K01343; EC 3.4.21.68]
* 135442829: calmodulin, striated muscle-like [K02183]
* CALM2 (135445839): calmodulin-2 [K02183]
* CALM1 (135448940): calmodulin-1 [K02183]
* CALML4 (135452187): calmodulin-like protein 4 isoform X1 [K02183]
* 135458248: calmodulin, striated muscle [K02183]
* HRAS (135448519): GTPase HRas [K02833]
* RPS6 (135459911): small subunit ribosomal protein S6e [K02991]
* 135460684: plasminogen activator inhibitor 1 [K03982]
* AGTR1 (135451882): angiotensin II receptor type 1 [K04166]
* APLNR (135448481): apelin receptor [K04174]
* PRKACB (135451179): cAMP-dependent protein kinase catalytic subunit beta isoform X1 [K04345; EC 2.7.11.11]
* GNG12 (135450943): guanine nucleotide-binding protein G(I)/G(S)/G(O) subunit gamma-12 [K04347]
* RAF1 (135453339): RAF proto-oncogene serine/threonine-protein kinase [K04366; EC 2.7.11.1]
* MAP2K1 (135452097): mitogen-activated protein kinase kinase 1 [K04368; EC 2.7.12.2]
* MAP2K2 (135458804): mitogen-activated protein kinase kinase 2 [K04369; EC 2.7.12.2]
* MAPK1 (135454736): mitogen-activated protein kinase 1 [K04371; EC 2.7.11.24]
* MEF2C (135459416): MADS-box transcription enhancer factor 2C [K04454]
* AKT3 (135445789): RAC serine/threonine-protein kinase [K04456; EC 2.7.11.1]
* AKT1 (135448072): RAC serine/threonine-protein kinase [K04456; EC 2.7.11.1]
* AKT2 (135460642): RAC serine/threonine-protein kinase [K04456; EC 2.7.11.1]
* SMAD2 (135459514): mothers against decapentaplegic homolog 2 [K04500]
* 135460627: mothers against decapentaplegic homolog 2 [K04500]
* SMAD4 (135460649): mothers against decapentaplegic homolog 4 [K04501]
* CCND1 (135449047): G1/S-specific cyclin-D1 [K04503]
* GNB1 (135456531): guanine nucleotide-binding protein G(I)/G(S)/G(T) subunit beta-1 [K04536]
* GNB5 (135452049): guanine nucleotide-binding protein subunit beta-5 [K04539]
* GNG3 (135460269): guanine nucleotide-binding protein G(I)/G(S)/G(O) subunit gamma-3 [K04540]
* GNG4 (135444918): guanine nucleotide-binding protein G(I)/G(S)/G(O) subunit gamma-4 [K04541]
* GNG5 (135451005): guanine nucleotide-binding protein G(I)/G(S)/G(O) subunit gamma-5 [K04542]
* GNG7 (135458809): guanine nucleotide-binding protein G(I)/G(S)/G(O) subunit gamma-7 [K04543]
* GNG10 (135459691): guanine nucleotide-binding protein G(I)/G(S)/G(O) subunit gamma-10 [K04545]
* 135443058: guanine nucleotide-binding protein G(I)/G(S)/G(O) subunit gamma-11 [K04546]
* GNG13 (135454278): guanine nucleotide-binding protein G(I)/G(S)/G(O) subunit gamma-13 [K04547]
* GNGT2 (135458512): guanine nucleotide-binding protein G(I)/G(S)/G(O) subunit gamma-T2 [K04549]
* GNAI1 (135442766): guanine nucleotide-binding protein G(i) subunit alpha [K04630]
* GNAI2 (135453361): guanine nucleotide-binding protein G(i) subunit alpha [K04630]
* GNAI3 (135457999): guanine nucleotide-binding protein G(i) subunit alpha [K04630]
* 135459296: guanine nucleotide-binding protein G(q) subunit alpha [K04634]
* 135460668: guanine nucleotide-binding protein G(q) subunit alpha-like [K04634]
* GNA13 (135455311): guanine nucleotide-binding protein subunit alpha-13 [K04639]
* TGFBR1 (135444034): TGF-beta receptor type-1 [K04674; EC 2.7.11.30]
* RPS6KB2 (135448981): ribosomal protein S6 kinase beta [K04688; EC 2.7.11.1]
* RPS6KB1 (135455610): ribosomal protein S6 kinase beta [K04688; EC 2.7.11.1]
* SPHK1 (135455293): sphingosine kinase [K04718; EC 2.7.1.91]
* ITPR1 (135453181): inositol 1,4,5-triphosphate receptor type 1 [K04958]
* ITPR2 (135441611): inositol 1,4,5-triphosphate receptor type 2 [K04959]
* ITPR3 (135457947): inositol 1,4,5-triphosphate receptor type 3 [K04960]
* RYR1 (135460641): ryanodine receptor 1 [K04961]
* RYR2 (135445643): ryanodine receptor 2 [K04962]
* RYR3 (135448045): ryanodine receptor 3 [K04963]
* CDH1 (135452657): cadherin-1 [K05689]
* SLC9A1 (135457183): solute carrier family 9 (sodium/hydrogen exchanger), member 1 [K05742]
* SLC8A2 (135441477): solute carrier family 8 (sodium/calcium exchanger) [K05849]
* SLC8A1 (135445983): solute carrier family 8 (sodium/calcium exchanger) [K05849]
* SLC8A3 (135448124): solute carrier family 8 (sodium/calcium exchanger) [K05849]
* PLCB1 (135446187): phosphatidylinositol phospholipase C, beta [K05858; EC 3.1.4.11]
* PLCB4 (135446188): phosphatidylinositol phospholipase C, beta [K05858; EC 3.1.4.11]
* PLCB2 (135448882): phosphatidylinositol phospholipase C, beta [K05858; EC 3.1.4.11]
* 135458856: calcium/calmodulin-dependent protein kinase IV [K05869; EC 2.7.11.17]
* CAMK4 (135459418): calcium/calmodulin-dependent protein kinase IV [K05869; EC 2.7.11.17]
* JAG1 (135446196): jagged-1 [K06052]
* SPP1 (135447411): secreted phosphoprotein 1 [K06250]
* CCN2 (135445521): connective tissue growth factor (insulin-like growth factor-binding protein 8) [K06827]
* 135457280: connective tissue growth factor (insulin-like growth factor-binding protein 8) [K06827]
* PRKAA2 (135450846): 5'-AMP-activated protein kinase, catalytic alpha subunit [K07198; EC 2.7.11.31]
* 135459266: 5'-AMP-activated protein kinase, catalytic alpha subunit [K07198; EC 2.7.11.31]
* PRKAA1 (135459749): 5'-AMP-activated protein kinase, catalytic alpha subunit [K07198; EC 2.7.11.31]
* PRKAB2 (135450814): 5'-AMP-activated protein kinase, regulatory beta subunit [K07199]
* PRKAB1 (135454663): 5'-AMP-activated protein kinase, regulatory beta subunit [K07199]
* PRKAG2 (135443568): 5'-AMP-activated protein kinase, regulatory gamma subunit [K07200]
* PRKAG3 (135450201): 5'-AMP-activated protein kinase, regulatory gamma subunit [K07200]
* PRKAG1 (135459189): 5'-AMP-activated protein kinase, regulatory gamma subunit [K07200]
* PPARGC1A (135447092): alpha peroxisome proliferator-activated receptor gamma coactivator 1-alpha [K07202]
* MTOR (135456547): serine/threonine-protein kinase mTOR [K07203; EC 2.7.11.1]
* KRAS (135441525): GTPase KRas [K07827]
* NRAS (135458244): GTPase NRas [K07828]
* RRAS2 (135448786): Ras-related protein R-Ras2 [K07830]
* MRAS (135450210): Ras-related protein M-Ras [K07831]
* ADCY1 (135444019): adenylate cyclase 1 [K08041; EC 4.6.1.1]
* ADCY2 (135444214): adenylate cyclase 2 [K08042; EC 4.6.1.1]
* ADCY3 (135441349): adenylate cyclase 3 [K08043; EC 4.6.1.1]
* ADCY5 (135450684): adenylate cyclase 5 [K08045; EC 4.6.1.1]
* ADCY6 (135459172): adenylate cyclase 6 [K08046; EC 4.6.1.1]
* ADCY7 (135452721): adenylate cyclase 7 [K08047; EC 4.6.1.1]
* ADCY8 (135444676): adenylate cyclase 8 [K08048; EC 4.6.1.1]
* ADCY9 (135454379): adenylate cyclase 9 [K08049; EC 4.6.1.1]
* PIK3R4 (135443906): phosphoinositide-3-kinase, regulatory subunit 4 [K08333; EC 2.7.11.1]
* BECN1 (135458545): beclin [K08334]
* PLIN1 (135452256): perilipin-1 [K08768]
* EGR1 (135453786): early growth response protein 1 [K09203]
* MEF2A (135452492): MADS-box transcription enhancer factor 2A [K09260]
* MEF2B (135458748): MADS-box transcription enhancer factor 2B [K09261]
* MYL2 (135454570): myosin regulatory light chain 2 [K10351]
* MAP1LC3C (135444907): microtubule-associated protein 1 light chain [K10435]
* MAP1LC3B (135452562): microtubule-associated protein 1 light chain [K10435]
* MAP1LC3A (135456103): microtubule-associated protein 1 light chain [K10435]
* HDAC4 (135450063): histone deacetylase 4 isoform X1 [K11406; EC 3.5.1.98]
* HDAC5 (135458279): histone deacetylase 5 isoform X1 [K11406; EC 3.5.1.98]
* TFAM (135449486): transcription factor A, mitochondrial [K11830]
* NRF1 (135442841): nuclear respiratory factor 1 [K11831]
* ACTA2 (135449924): actin, aortic smooth muscle [K12313]
* MYL3 (135443519): myosin light chain 3 [K12749]
* 135458375: myosin light chain 4 [K12750]
* NOS1 (135454488): nitric-oxide synthase, brain [K13240; EC 1.14.13.39]
* NOS2 (135455881): nitric-oxide synthase, inducible [K13241; EC 1.14.13.39]
* NOS3 (135443479): nitric-oxide synthase, endothelial [K13242; EC 1.14.13.39]
* PDE3B (135448782): cGMP-inhibited 3',5'-cyclic phosphodiesterase B [K13296; EC 3.1.4.17]
* KLF2 (135458817): krueppel-like factor 2 [K17845]
* PRKCE (135445849): novel protein kinase C epsilon type [K18050; EC 2.7.11.13]
* PIK3CG (135442725): phosphatidylinositol-4,5-bisphosphate 3-kinase catalytic subunit gamma [K21289; EC 2.7.1.153]
* PIK3R5 (135455401): phosphoinositide-3-kinase regulatory subunit 5/6 [K21290]
* PIK3R6 (135455456): phosphoinositide-3-kinase regulatory subunit 5/6 [K21290]
* SMAD3 (135452529): mothers against decapentaplegic homolog 3 [K23605]
* APELA (135447311): apelin receptor early endogenous ligand [K25355]

Name of this pathway: Apelin signaling pathway - Zonotrichia leucophrys gambelii (white-crowned sparrow)
KEGG pathway zle04371
Class: Environmental Information Processing > Signal transduction

Apelin is an endogenous peptide capable of binding the apelin receptor (APJ), which was originally described as an orphan G-protein-coupled receptor. Apelin and APJ are widely expressed in various tissues and organ systems. They are implicated in different key physiological processes such as angiogenesis, cardiovascular functions, cell proliferation and energy metabolism regulation. On the other hand, this ligand receptor couple is also involved in several pathologies including diabetes, obesity, cardiovascular disease and cancer.
